Pathway: Fatty acid degradation - Thiocapsa bogorovii
KEGG pathway tbog00071
Organism: Thiocapsa bogorovii (Prokaryotes > Bacteria > other Gammaproteobacteria > Thiocapsa)
Derived from the reference map by orthology, which does not show that the pathway is active here.
Class: Metabolism > Lipid metabolism

beta-Oxidation (module M00087, partly present):
1) Palmitoyl-CoA => trans-Hexadec-2-enoyl-CoA. Palmitoyl-CoA + FAD <=> trans-Hexadec-2-enoyl-CoA + FADH2 (R01279, EC 1.3.99.-). Catalysed by acyl-CoA dehydrogenase: LT988_04765.
2) trans-Hexadec-2-enoyl-CoA <=> (S)-3-Hydroxyhexadecanoyl-CoA. (S)-3-Hydroxyhexadecanoyl-CoA <=> trans-Hexadec-2-enoyl-CoA + H2O (R04738, EC 4.2.1.17). Catalysed by 3-hydroxyacyl-CoA dehydrogenase / enoyl-CoA hydratase / 3-hydroxybutyryl-CoA epimerase: LT988_04775.
3) (S)-3-Hydroxyhexadecanoyl-CoA <=> 3-Oxopalmitoyl-CoA. (S)-3-Hydroxyhexadecanoyl-CoA + NAD+ <=> 3-Oxopalmitoyl-CoA + NADH + H+ (R04737, EC 1.1.1.35). Catalysed by 3-hydroxyacyl-CoA dehydrogenase / enoyl-CoA hydratase / 3-hydroxybutyryl-CoA epimerase: LT988_04775.
4) 3-Oxopalmitoyl-CoA <=> Tetradecanoyl-CoA + Acetyl-CoA. Reaction R03991. No gene is listed for this step.
5) Tetradecanoyl-CoA => trans-Tetradec-2-enoyl-CoA. Tetradecanoyl-CoA + FAD <=> trans-Tetradec-2-enoyl-CoA + FADH2 (R03990, EC 1.3.99.-). Catalysed by acyl-CoA dehydrogenase: LT988_04765.
6) trans-Tetradec-2-enoyl-CoA <=> (S)-3-Hydroxytetradecanoyl-CoA. (S)-3-Hydroxytetradecanoyl-CoA <=> trans-Tetradec-2-enoyl-CoA + H2O (R04740, EC 4.2.1.17). Catalysed by 3-hydroxyacyl-CoA dehydrogenase / enoyl-CoA hydratase / 3-hydroxybutyryl-CoA epimerase: LT988_04775.
7) (S)-3-Hydroxytetradecanoyl-CoA <=> 3-Oxotetradecanoyl-CoA. (S)-3-Hydroxytetradecanoyl-CoA + NAD+ <=> 3-Oxotetradecanoyl-CoA + NADH (R04739, EC 1.1.1.35). Catalysed by 3-hydroxyacyl-CoA dehydrogenase / enoyl-CoA hydratase / 3-hydroxybutyryl-CoA epimerase: LT988_04775.
8) 3-Oxotetradecanoyl-CoA <=> Lauroyl-CoA + Acetyl-CoA. Reaction R03858. No gene is listed for this step.
9) Lauroyl-CoA => 2-trans-Dodecenoyl-CoA. Lauroyl-CoA + FAD <=> 2-trans-Dodecenoyl-CoA + FADH2 (R03857, EC 1.3.99.-). Catalysed by acyl-CoA dehydrogenase: LT988_04765.
10) 2-trans-Dodecenoyl-CoA <=> (S)-3-Hydroxydodecanoyl-CoA. (S)-3-Hydroxydodecanoyl-CoA <=> 2-trans-Dodecenoyl-CoA + H2O (R04170, EC 4.2.1.17). Catalysed by 3-hydroxyacyl-CoA dehydrogenase / enoyl-CoA hydratase / 3-hydroxybutyryl-CoA epimerase: LT988_04775.
11) (S)-3-Hydroxydodecanoyl-CoA <=> 3-Oxododecanoyl-CoA. (S)-3-Hydroxydodecanoyl-CoA + NAD+ <=> 3-Oxododecanoyl-CoA + NADH + H+ (R04741, EC 1.1.1.35). Catalysed by 3-hydroxyacyl-CoA dehydrogenase / enoyl-CoA hydratase / 3-hydroxybutyryl-CoA epimerase: LT988_04775.
12) 3-Oxododecanoyl-CoA <=> Decanoyl-CoA + Acetyl-CoA. Reaction R04742. No gene is listed for this step.
13) Decanoyl-CoA => trans-Dec-2-enoyl-CoA. Decanoyl-CoA + FAD <=> trans-Dec-2-enoyl-CoA + FADH2 (R04754, EC 1.3.99.-). Catalysed by acyl-CoA dehydrogenase: LT988_04765.
14) trans-Dec-2-enoyl-CoA <=> (S)-Hydroxydecanoyl-CoA. (S)-Hydroxydecanoyl-CoA <=> trans-Dec-2-enoyl-CoA + H2O (R04744, EC 4.2.1.17). Catalysed by 3-hydroxyacyl-CoA dehydrogenase / enoyl-CoA hydratase / 3-hydroxybutyryl-CoA epimerase: LT988_04775.
15) (S)-Hydroxydecanoyl-CoA <=> 3-Oxodecanoyl-CoA. Reaction R04743. No gene is listed for this step.
16) 3-Oxodecanoyl-CoA <=> Octanoyl-CoA + Acetyl-CoA. Reaction R03778. No gene is listed for this step.
17) Octanoyl-CoA => trans-Oct-2-enoyl-CoA. Octanoyl-CoA + FAD <=> trans-Oct-2-enoyl-CoA + FADH2 (R03777, EC 1.3.99.-). Catalysed by acyl-CoA dehydrogenase: LT988_04765.
18) trans-Oct-2-enoyl-CoA <=> (S)-3-Hydroxyoctanoyl-CoA. (S)-3-Hydroxyoctanoyl-CoA <=> trans-Oct-2-enoyl-CoA + H2O (R04746, EC 4.2.1.17). Catalysed by 3-hydroxyacyl-CoA dehydrogenase / enoyl-CoA hydratase / 3-hydroxybutyryl-CoA epimerase: LT988_04775.
19) (S)-3-Hydroxyoctanoyl-CoA <=> 3-Oxooctanoyl-CoA. (S)-3-Hydroxyoctanoyl-CoA + NAD+ <=> 3-Oxooctanoyl-CoA + NADH + H+ (R04745, EC 1.1.1.35). Catalysed by 3-hydroxyacyl-CoA dehydrogenase / enoyl-CoA hydratase / 3-hydroxybutyryl-CoA epimerase: LT988_04775.
20) 3-Oxooctanoyl-CoA <=> Hexanoyl-CoA + Acetyl-CoA. Reaction R04747. No gene is listed for this step.
21) Hexanoyl-CoA => trans-Hex-2-enoyl-CoA. Hexanoyl-CoA + FAD <=> trans-Hex-2-enoyl-CoA + FADH2 (R04751, EC 1.3.99.-). Catalysed by acyl-CoA dehydrogenase: LT988_04765.
22) trans-Hex-2-enoyl-CoA <=> (S)-Hydroxyhexanoyl-CoA. (S)-Hydroxyhexanoyl-CoA <=> trans-Hex-2-enoyl-CoA + H2O (R04749, EC 4.2.1.17). Catalysed by 3-hydroxyacyl-CoA dehydrogenase / enoyl-CoA hydratase / 3-hydroxybutyryl-CoA epimerase: LT988_04775.
23) (S)-Hydroxyhexanoyl-CoA <=> 3-Oxohexanoyl-CoA. (S)-Hydroxyhexanoyl-CoA + NAD+ <=> 3-Oxohexanoyl-CoA + NADH + H+ (R04748, EC 1.1.1.35). Catalysed by 3-hydroxyacyl-CoA dehydrogenase / enoyl-CoA hydratase / 3-hydroxybutyryl-CoA epimerase: LT988_04775.
24) 3-Oxohexanoyl-CoA <=> Butanoyl-CoA + Acetyl-CoA. Acetyl-CoA + Butanoyl-CoA <=> CoA + 3-Oxohexanoyl-CoA (R01177, EC 2.3.1.9). Catalysed by acetyl-CoA C-acetyltransferase: LT988_04770, LT988_10560.
25) Butanoyl-CoA => Crotonoyl-CoA. Butanoyl-CoA + FAD <=> FADH2 + Crotonoyl-CoA (R01175, EC 1.3.99.-). Catalysed by acyl-CoA dehydrogenase: LT988_04765.
26) Crotonoyl-CoA <=> (S)-3-Hydroxybutanoyl-CoA. (S)-3-Hydroxybutanoyl-CoA <=> Crotonoyl-CoA + H2O (R03026, EC 4.2.1.17). Catalysed by 3-hydroxyacyl-CoA dehydrogenase / enoyl-CoA hydratase / 3-hydroxybutyryl-CoA epimerase: LT988_04775.
27) (S)-3-Hydroxybutanoyl-CoA <=> Acetoacetyl-CoA. (S)-3-Hydroxybutanoyl-CoA + NAD+ <=> Acetoacetyl-CoA + NADH + H+ (R01975, EC 1.1.1.35). Catalysed by 3-hydroxyacyl-CoA dehydrogenase / enoyl-CoA hydratase / 3-hydroxybutyryl-CoA epimerase: LT988_04775.
28) Acetoacetyl-CoA <=> Acetyl-CoA. 2 Acetyl-CoA <=> CoA + Acetoacetyl-CoA (R00238, EC 2.3.1.9). Catalysed by acetyl-CoA C-acetyltransferase: LT988_04770, LT988_10560.

Further reactions:
- Hexadecanoic acid <=> Palmitoyl-CoA. ATP + Hexadecanoic acid + CoA <=> AMP + Palmitoyl-CoA + Diphosphate (R01280, EC 6.2.1.3). Catalysed by long-chain-fatty-acid---CoA ligase: LT988_04780, LT988_08550, LT988_18975.
- (S)-3-Hydroxybutanoyl-CoA <=> (R)-3-Hydroxybutanoyl-CoA (R03276, EC 5.1.2.3). Catalysed by 3-hydroxyacyl-CoA dehydrogenase / enoyl-CoA hydratase / 3-hydroxybutyryl-CoA epimerase: LT988_04775.
- Acyl-carrier protein + Long-chain fatty acid <=> Long-chain acyl-[acyl-carrier protein]. ATP + Long-chain fatty acid + Acyl-carrier protein <=> AMP + Diphosphate + Long-chain acyl-[acyl-carrier protein] (R01406, EC 6.2.1.20). Catalysed by acyl-[acyl-carrier-protein]-phospholipid O-acyltransferase / long-chain-fatty-acid--[acyl-carrier-protein] ligase: LT988_10030.
- Primary alcohol <=> Aldehyde. Primary alcohol + NAD+ <=> Aldehyde + NADH + H+ (R00623, EC 1.1.1.1). Catalysed by S-(hydroxymethyl)glutathione dehydrogenase / alcohol dehydrogenase: LT988_23340.

Modules complete in this genome:
- beta-Oxidation, acyl-CoA synthesis (M00086)
